EMBL GEMs Sphingobacterium mizutaii DSM 11724: Pyruvate metabolism
Organism: Sphingobacterium mizutaii DSM 11724
6 reactions and 4 genes.
The model file names no subsystems; reactions are grouped by the subsystem or pathway that their identifiers have in BiGG, VMH, KEGG or MetaCyc, so a group may be only a fragment of its pathway.

reaction | equation | compartment | EC | gene rule | PMID
ACS: Acetyl-CoA synthetase | Acetate + ATP + Coenzyme A => Acetyl-CoA + AMP + Diphosphate | cytosol | 6.2.1.1 | acs [WP_093100503_1] | -
SUCOAACTr: Succinyl-CoA:acetate CoA transferase | Acetate + Succinyl-CoA <=> Acetyl-CoA + Succinate | cytosol | 2.8.3.18 | CKW03_RS15465 [WP_093098459_1] | -
ALR3: Aldose reductase (acetol) | Acetol + H+ + Nicotinamide adenine dinucleotide phosphate - reduced => (S)-Propane-1,2-diol + Nicotinamide adenine dinucleotide phosphate | cytosol | - | - | -
DMALRED: (S)-Malate:(acceptor) oxidoreductase | Flavin adenine dinucleotide oxidized + L-Malate => Flavin adenine dinucleotide reduced + Oxaloacetate | cytosol | 1.1.5.4 | CKW03_RS09020 [WP_093095975_1] | -
LDH_D: D-lactate dehydrogenase | D-Lactate + Nicotinamide adenine dinucleotide <=> H+ + Nicotinamide adenine dinucleotide - reduced + Pyruvate | cytosol | 1.1.1.28 | CKW03_RS05380 [WP_093099035_1] | -
POX2: Pyruvate Oxidase (2) | H+ + H2O + 1.5 O2 + Phosphate + Pyruvate => Acetyl phosphate + CO2 + 2 Hydrogen peroxide | cytosol | - | - | -

Genes: acs, CKW03_RS09020, CKW03_RS05380, CKW03_RS15465